Organism: Chenopodium quinoa
Source: MapMan bin assignment (MapMan store resource 546)

Genes assigned to this bin (4):
aur62010069-ra, aur62013061-ra, aur62016997-ra, aur62029473-ra

MapMan bin: RNA processing > RNA homeostasis > mRNA quality control > RNA chaperone (CSP)
Identifier: 16.4.1.3
Parent bin: RNA processing > RNA homeostasis > mRNA quality control
